Organism: Oryza sativa Japonica Group
Source: MapMan bin assignment (MapMan store resource 541)

Genes assigned to this bin (1):
- LOC107280786 (uncharacterized LOC107280786)

MapMan bin: Coenzyme metabolism > molybdenum cofactor biosynthesis > molybdenum ion insertion > bifunctional molybdopterin adenylyltransferase and molybdenumtransferase (CNX1)
Identifier: 7.1.3.1
Parent bin: Coenzyme metabolism > molybdenum cofactor biosynthesis > molybdenum ion insertion
